# Bacterial secretion system - Stanieria cyanosphaera
KEGG pathway scs03070
Organism: Stanieria cyanosphaera (Prokaryotes > Bacteria > Cyanobacteriota > Stanieria)
The steps and any description are KEGG's general ones. This genome's genes are matched to them by orthology.
Class: Environmental Information Processing > Membrane transport

Genes:
- Sta7437_2222: response regulator receiver protein [K11003]
- Sta7437_1392: secretion protein HlyD family protein [K11003]
- Sta7437_3243: response regulator receiver protein [K11003]
- Sta7437_2202: response regulator receiver protein [K11003]
- Sta7437_1391: cyclic nucleotide-regulated ABC bacteriocin/lantibiotic exporter [K11004]
- Sta7437_1928: cyclic nucleotide-regulated ABC bacteriocin/lantibiotic exporter [K11004]
- Sta7437_2203: bacteriocin-processing peptidase [K11004]
- Sta7437_3628: protein-export membrane protein SecD [K03072]
- Sta7437_3627: protein translocase subunit secF [K03074]
- Sta7437_1752: preprotein translocase, SecE subunit [K03073]
- Sta7437_2793: preprotein translocase, SecG subunit [K03075]
- Sta7437_4084: protein translocase subunit secY/sec61 alpha [K03076]
- Sta7437_2499: membrane protein insertase, YidC/Oxa1 family [K03217]
- Sta7437_3213: Protein translocase subunit secA [K03070; EC 7.4.2.8]
- Sta7437_2326: signal recognition particle-docking protein FtsY [K03110]
- Sta7437_1534: signal recognition particle subunit FFH/SRP54 (srp54) [K03106; EC 3.6.5.4]
- Sta7437_0328: Sec-independent protein translocase protein tatA/E-like protein [K03116]
- Sta7437_1516: Sec-independent protein translocase protein tatA/E-like protein [K03116]
- Sta7437_2789: Sec-independent protein translocase, TatC subunit [K03118]
- Sta7437_4570: TRAG family protein [K03205; EC 7.4.2.8]
